Organism: Porphyromonas uenonis 60-3. Proteins placed by automatic annotation (unreviewed entries).

Sub-pathway: phosphatidylethanolamine from CDP-diacylglycerol
Step 2 of 2: phosphatidylserine decarboxylase (EC 4.1.1.65). Genes: psd (PORUE0001_0926, C2ME13)
  a 1,2-diacyl-sn-glycero-3-phospho-L-serine + H(+) = a 1,2-diacyl-sn-glycero-3-phosphoethanolamine + CO2 [RHEA:20828]

Pathway: phosphatidylethanolamine biosynthesis (phospholipid metabolism) in Porphyromonas uenonis 60-3.
